Organism: Lotus japonicus
Source: MapMan bin assignment (PLAZA 5.0)

Genes assigned to this bin (1):
- Lj3g0015520

MapMan bin: Vesicle trafficking > endocytic trafficking > Retromer-mediated protein recycling > BLOC-1 regulatory complex > component BLOS2
Identifier: 22.4.2.4.2
Parent bin: Vesicle trafficking > endocytic trafficking > Retromer-mediated protein recycling > BLOC-1 regulatory complex
